RNA processing > pre-mRNA splicing > U6-associated LSm accessory ribonucleoprotein complex > component LSm1
Chlamydomonas reinhardtii, MapMan bin assignment (PLAZA 5.0)

Identifier: 16.2.3.1
Parent bin: RNA processing > pre-mRNA splicing > U6-associated LSm accessory ribonucleoprotein complex

Genes assigned to this bin (1):
- CHLRE_12g538750v5 (uncharacterized protein)
